Organism: Thermoactinomyces vulgaris 2H, genome GCF_005886755.1 (Bacilli); 10 of 24 orthologous groups of one pathway present.

- CysG, Uroporphyrinogen-III C-methyltransferase (COG0007; EC 2.1.1.107): FA954_RS09555 (WP_049719898.1, 505 aa)
- CobB, Cobyrinic acid a,c-diamide synthase (COG1797; EC 6.3.5.9;EC6.3.5.11): FA954_RS10295 (WP_121873963.1, 465 aa)
- PduO, Cob(II)alamin adenosyltransferase (COG2096; EC 2.5.1.17): FA954_RS03300 (WP_037992983.1, 185 aa)
- CobQ, Cobyric acid synthase (COG1492; EC 6.3.5.10): FA954_RS10260 (WP_062842903.1, 496 aa)
- CbiB, Cobalamin biosynthesis protein CobD/CbiB (COG1270; EC 6.3.1.10): FA954_RS03990 (WP_037995678.1, 325 aa)
- CobU, Adenosyl cobinamide kinase/adenosyl cobinamide phosphate guanylyltransferase (COG2087; EC 2.7.7.62;EC 2.7.1.156): FA954_RS03970 (WP_037995682.1, 171 aa)
- CobS, Cobalamin synthase CobS (adenosylcobinamide-GDP ribazoletransferase) (COG0368; EC 2.7.8.26): FA954_RS03975 (WP_037995680.1, 248 aa)
- SirB, Sirohydrochlorin ferrochelatase (COG2138; EC 4.99.1.3): FA954_RS02945 (WP_138614846.1, 253 aa)
- CobT, NaMN:DMB phosphoribosyltransferase (COG2038; EC 2.4.2.21): FA954_RS03960 (WP_138614884.1, 353 aa)
- CbiZ, Adenosylcobinamide hydrolase (COG1865; EC 3.5.1.90): FA954_RS03985 (WP_052186702.1, 234 aa)
Not found in this genome: CobF (COG2243), CobJ (COG1010), CobM (COG2875), CobK (COG2099), CobL (COG2241), CobL (COG2242), CobH (COG2082), CobN (COG1429), CobT2 (COG4547), BtuR (COG2109), CobY (COG2266), CbiK (COG4822), CbiG (COG2073), CbiD (COG1903)

Pathway or system: Cobalamine/B12 biosynthesis.
